D-alanine biosynthesis in Microvirga flocculans

Class: Amino-acid biosynthesis. Proteins placed by automatic annotation (unreviewed entries).

Sub-pathway: D-alanine from L-alanine
Step 1 of 1: alanine racemase (EC 5.1.1.1). Genes: GGR34_002587 (A0A7W6IGA9)
  L-alanine = D-alanine [RHEA:20249]
